cholesterol biosynthesis I in Pylaiella littoralis
Subsystem of phaeogem Pylaiella littoralis, a genome-scale metabolic model of Pylaiella littoralis. It holds 3 reactions and 6 genes.

1. 5alpha-cholest-7-en-3beta-ol, NADH:oxygen 5-oxidoreductase
   lathosterol + 2 a ferrocytochrome b5 + dioxygen + 2 H+ → 7-dehydrocholesterol + 2 a ferricytochrome b5 + 2 H2O  (cytosol)
   Genes: (P_littoralis_Contig180_98_1) or (P_littoralis_Contig149_38_1)

2. Cholesterol:NADP+ delta7-oxidoreductase
   7-dehydrocholesterol + NADPH + H+ → cholesterol + NADP+  (cytosol)
   Genes: (P_littoralis_Contig454_32_1) or (P_littoralis_Contig46_169_1)

3. 14-demethyllanosterol Δ14 reductase
   4,4-dimethyl-5-α-cholesta-8,14,24-trien-3-β-ol + NADPH + H+ → 14-demethyllanosterol + NADP+  (cytosol)
   Genes: (P_littoralis_Contig43_153_1) or (P_littoralis_Contig31_41_1)

Genes: P_littoralis_Contig180_98_1, P_littoralis_Contig149_38_1, P_littoralis_Contig43_153_1, P_littoralis_Contig31_41_1, P_littoralis_Contig454_32_1, P_littoralis_Contig46_169_1